One subsystem of Gut microbiome atlas model msp_0435, a genome-scale metabolic model of unclassified Oscillibacter (metagenomic species pangenome msp_0435): 3 reactions.
The model file names no subsystems; reactions are grouped by the subsystem or pathway that their identifiers have in BiGG, VMH, KEGG or MetaCyc, so a group may be only a fragment of its pathway.

- D-Altronate -> H2O + 2-keto-3-deoxygluconate in the cytosol. D-Altronate hydro-lyase (EC 4.2.1.7), no gene assigned.
- NADH + H+ + 2,5-Diketo-3-deoxy-D-gluconate -> NAD + 2-keto-3-deoxygluconate in the cytosol. 2-Dehydro-3-deoxy-D-gluconate:NAD+ 5-oxidoreductase (EC 1.1.1.125, 1.1.1.127), no gene assigned.
- NADH + H+ + D-Ribulose -> NAD + Ribitol in the cytosol. Ribitol:NAD+ 2-oxidoreductase (EC 1.1.1.56), no gene assigned.

Subsystem: Pentose and glucuronate interconversions